Organism: Vaccinium macrocarpon
Source: MapMan bin assignment (PLAZA 5.0)

Photoreceptor (5):
vmacro04744, vmacro05104, vmacro05105, vmacro15439, vmacro21266

Transcriptional regulator (10):
vmacro14709, vmacro10460, vmacro16308, vmacro02802, vmacro16078, vmacro02094, vmacro18009, vmacro08023, vmacro21411, vmacro19334

MapMan bin: External stimuli response > light > UV-A/blue light > cryptochrome-mediated photoperception
Identifier: 26.1.2.1
Parent bin: External stimuli response > light > UV-A/blue light
Child terms with annotated genes: External stimuli response > light > UV-A/blue light > cryptochrome-mediated photoperception > cryptochrome photoreceptor (CRY) (5); External stimuli response > light > UV-A/blue light > cryptochrome-mediated photoperception > transcriptional regulator (CIB) (10)
